Spermine biosynthesis

Organism: Phaseolus vulgaris
Source: Plant Reactome R-PVU-1119317; GO: spermine biosynthetic process (GO:0006597)

Inferred computationally, by protein orthology, from the curated rice pathway; names of forms and residue numbers follow that pathway's proteins.

Part of: Amine and polyamine biosynthesis

Steps:

(1) Spermine synthase
Equation: dc-AdoMet + SPM => 5'-methylthioadenosine + SPN
Compartment: cytosol
Catalysed by: spermidine synthase, spermine synthase activity (EC 2.5.1.22)
Where:
  dc-AdoMet = S-adenosylmethioninaminium
  SPM = spermidine(3+)
  5'-methylthioadenosine = 5'-S-methyl-5'-thioadenosine
  SPN = spermine(4+)
  spermidine synthase = any of SPDS3, LOC137805938

Members (2): LOC137805938, SPDS3